# Photosynthesis > photophosphorylation > ATP synthase complex > peripheral CF1 subcomplex > subunit alpha

Organism: Physcomitrium patens
Source: MapMan bin assignment (MapMan store resource 542)

Genes assigned to this bin (1):
- q6yxk3|atpa_phypa

Identifier: 1.1.9.2.1
Parent bin: Photosynthesis > photophosphorylation > ATP synthase complex > peripheral CF1 subcomplex
